Organism: Rhodobium orientis. Proteins placed by automatic annotation (unreviewed entries).

Other members. Genes: CH339_11635 (A0A327JNG9)

Pathway: urate degradation (purine metabolism) in Rhodobium orientis.
